Pathway: alpha-Linolenic acid metabolism - Janthinobacterium tructae
KEGG pathway jas00592
Organism: Janthinobacterium tructae (Prokaryotes > Bacteria > Betaproteobacteria > Janthinobacterium)
Genes are placed on KEGG's reference pathway by orthology. The organism may not use every step.
Class: Metabolism > Lipid metabolism

Reactions:
* 3-Oxo-OPC8-CoA => OPC6-CoA. OPC6-CoA + Acetyl-CoA <=> CoA + 3-Oxo-OPC8-CoA (R07891, EC 2.3.1.16). Catalysed by acetyl-CoA acyltransferase: FJQ89_05390, FJQ89_20825.
* 3-Oxo-OPC6-CoA => OPC4-CoA. OPC4-CoA + Acetyl-CoA <=> CoA + 3-Oxo-OPC6-CoA (R07895, EC 2.3.1.16). Catalysed by acetyl-CoA acyltransferase: FJQ89_05390, FJQ89_20825.
* 3-Oxo-OPC4-CoA => (+)-7-Isojasmonic acid CoA. (+)-7-Isojasmonic acid CoA + Acetyl-CoA <=> CoA + 3-Oxo-OPC4-CoA (R07899, EC 2.3.1.16). Catalysed by acetyl-CoA acyltransferase: FJQ89_05390, FJQ89_20825.

Other genes on the map:
* FJQ89_05270: phospholipase
